Molybdopterin biosynthesis in Candidatus Nitrosocosmicus arcticus

Class: Cofactor biosynthesis. Proteins placed by automatic annotation (unreviewed entries).

Member: GTP 3',8-cyclase (EC 4.1.99.22). Genes: moaA (NARC_70004, A0A557SUZ7), moaA (NARC_30004, A0A557SXF8)
  GTP + AH2 + S-adenosyl-L-methionine = (8S)-3',8-cyclo-7,8-dihydroguanosine 5'-triphosphate + 5'-deoxyadenosine + L-methionine + A + H(+) [RHEA:49576]
Other members. Genes: moaD2 (NARC_100002, A0A557STK6), moaC (NARC_30002, A0A557SXF2), moaD1 (NARC_20001, A0A557SYA9)
